Tetrahydrofolate biosynthesis in Georgenia thermotolerans

Class: Cofactor biosynthesis. Proteins placed by automatic annotation (unreviewed entries).

Sub-pathway: 2-amino-4-hydroxy-6-hydroxymethyl-7,8-dihydropteridine diphosphate from 7,8-dihydroneopterin triphosphate
Step 3 of 4: dihydroneopterin aldolase (EC 4.1.2.25). Genes: folB (GB883_11910, A0A7J5UP37)
  7,8-dihydroneopterin = 6-hydroxymethyl-7,8-dihydropterin + glycolaldehyde [RHEA:10540]
Step 4 of 4: 2-amino-4-hydroxy-6-hydroxymethyldihydropteridine diphosphokinase (EC 2.7.6.3). Genes: folK (GB883_11915, A0A7J5UN86)
  6-hydroxymethyl-7,8-dihydropterin + ATP = (7,8-dihydropterin-6-yl)methyl diphosphate + AMP + H(+) [RHEA:11412]

Sub-pathway: 5,6,7,8-tetrahydrofolate from 7,8-dihydrofolate
Step 1 of 1: dihydrofolate reductase (EC 1.5.1.3). Genes: GB883_10710 (A0A7J5UP03)
  (6S)-5,6,7,8-tetrahydrofolate + NADP(+) = 7,8-dihydrofolate + NADPH + H(+) [RHEA:15009]
